Pathway: Carbapenem biosynthesis - Sphingomonas abietis
KEGG pathway sabi00332
Organism: Sphingomonas abietis (Prokaryotes > Bacteria > Alphaproteobacteria > Sphingomonas)
The steps and any description are KEGG's general ones. This genome's genes are matched to them by orthology.
Class: Metabolism > Biosynthesis of other secondary metabolites

Carbapenems are broad-spectrum beta-lactam antibiotics, which are often considered as the antibiotics of last resort. A naturally occurring carbapenem, thienamycin, was first discovered in Streptomyces cattleya. This diagram shows how a simple carbapenem, carbapenem-3-carboxylate, is synthesized from malonyl-CoA and pyrroline-5-carboxylate. For structurally complex carbapenems, such as thienamycin, olivanic acid, epi-thienamycin and carbapenems of the OA-6129 group, uncertainty remains about the mechanism and timing for the inversion of the C-5 carbapenam bridgehead, the desaturation of the C-2/C-3 bond and the attachment of the C-2 and C-6 side chains.

## Reactions
* L-Glutamate => L-Glutamyl 5-phosphate. ATP + L-Glutamate <=> ADP + L-Glutamyl 5-phosphate (R00239, EC 2.7.2.11). Catalysed by glutamate 5-kinase: proB (PBT88_17880).
* L-Glutamyl 5-phosphate => L-Glutamate 5-semialdehyde. L-Glutamate 5-semialdehyde + Orthophosphate + NADP+ <=> L-Glutamyl 5-phosphate + NADPH + H+ (R03313, EC 1.2.1.41). Catalysed by glutamate-5-semialdehyde dehydrogenase: PBT88_02000.
